# Vesicle trafficking > multi-pathway trafficking regulation > vesicle tethering > RAB-GTPase activation

Organism: Oryza sativa Japonica Group
Source: MapMan bin assignment (MapMan store resource 541)

Vesicle trafficking > multi-pathway trafficking regulation > vesicle tethering > RAB-GTPase activation > RAB-GTPase-activating protein (RAB-GAP) (20):
LOC4324984 LOC4326813 LOC4327418 LOC4330486 LOC4331097 LOC4332461 LOC4335615 LOC4339042 LOC4341748 LOC4343429 LOC4345310 LOC4345560 LOC4346046 LOC4346233 LOC4346700 LOC4347577 LOC4347651 LOC4349126 LOC4350509 LOC4350806

Identifier: 22.5.2.2
Parent bin: Vesicle trafficking > multi-pathway trafficking regulation > vesicle tethering
Child terms with annotated genes: Vesicle trafficking > multi-pathway trafficking regulation > vesicle tethering > RAB-GTPase activation > RAB-GTPase-activating protein (RAB-GAP) (20)
